# Butanoate metabolism - Halosquirtibacter xylanolyticus
KEGG pathway hxy00650
Organism: Halosquirtibacter xylanolyticus (Prokaryotes > Bacteria > Bacteroidota > Halosquirtibacter)
Derived from the reference map by orthology, which does not show that the pathway is active here.
Only part of this genome's gene assignments is listed here.
Class: Metabolism > Carbohydrate metabolism

[Reactions]
Succinate <=> Fumarate. Quinone + Succinate <=> Hydroquinone + Fumarate (R02164, EC 1.3.5.1). Catalysed by succinate dehydrogenase flavoprotein subunit: K5X82_12805.
Pyruvate => Acetyl-CoA. Acetyl-CoA + Formate <=> CoA + Pyruvate (R00212, EC 2.3.1.54). Catalysed by formate C-acetyltransferase: pflB (K5X82_03755).
Pyruvate => (S)-2-Acetolactate. (S)-2-Acetolactate + CO2 <=> 2 Pyruvate (R00226, EC 2.2.1.6). Catalysed by acetolactate synthase I/II/III large subunit: ilvB (K5X82_05925); acetolactate synthase I/III small subunit: ilvN (K5X82_05920).
Pyruvate => Acetyl-CoA. 2 Reduced ferredoxin + Acetyl-CoA + CO2 + 2 H+ <=> 2 Oxidized ferredoxin + Pyruvate + CoA (R01196, EC 1.2.7.1). Catalysed by pyruvate-ferredoxin/flavodoxin oxidoreductase: nifJ (K5X82_16275).
Butanoic acid <=> Butanoylphosphate. ATP + Butanoic acid <=> ADP + Butanoylphosphate (R01688, EC 2.7.2.7). Catalysed by butyrate kinase: buk (K5X82_02100).
